A KEGG organism pathway
Organism: Xanthomonas cannabis DAR41331
Projected from a reference pathway through KEGG orthologs, so not all of it need apply to this organism.
Only part of this genome's gene assignments is listed here.

Reaction sequence 1 (genes listed for only part of it):
1) UDP-N-acetyl-alpha-D-glucosamine => UDP-3-O-(3-hydroxytetradecanoyl)-N-acetylglucosamine. (3R)-3-Hydroxytetradecanoyl-[acyl-carrier protein] + UDP-N-acetyl-alpha-D-glucosamine <=> Acyl-carrier protein + UDP-3-O-(3-hydroxytetradecanoyl)-N-acetylglucosamine (R04567, EC 2.3.1.129). Catalysed by UDP-N-acetylglucosamine acyltransferase: lpxA (RZV17_07085).
2) UDP-3-O-(3-hydroxytetradecanoyl)-N-acetylglucosamine => UDP-3-O-(3-hydroxytetradecanoyl)-D-glucosamine. UDP-3-O-(3-hydroxytetradecanoyl)-N-acetylglucosamine + H2O <=> UDP-3-O-(3-hydroxytetradecanoyl)-D-glucosamine + Acetate (R04587, EC 3.5.1.108). Catalysed by UDP-3-O-[3-hydroxymyristoyl] N-acetylglucosamine deacetylase: lpxC (RZV17_04135).
3) UDP-3-O-(3-hydroxytetradecanoyl)-D-glucosamine => UDP-2,3-bis(3-hydroxytetradecanoyl)glucosamine. Reaction R04550.
4) UDP-2,3-bis(3-hydroxytetradecanoyl)glucosamine => Lipid X. Reaction R04549.
5) UDP-2,3-bis(3-hydroxytetradecanoyl)glucosamine + Lipid X => Lipid A disaccharide. UDP-2,3-bis(3-hydroxytetradecanoyl)glucosamine + Lipid X <=> UDP + Lipid A disaccharide (R04606, EC 2.4.1.182). Catalysed by lipid-A-disaccharide synthase: lpxB (RZV17_07080).
6) Lipid A disaccharide => 2,3,2'3'-Tetrakis(3-hydroxytetradecanoyl)-D-glucosaminyl-1,6-beta-D-glucosamine 1,4'-bisphosphate. ATP + Lipid A disaccharide <=> ADP + 2,3,2'3'-Tetrakis(3-hydroxytetradecanoyl)-D-glucosaminyl-1,6-beta-D-glucosamine 1,4'-bisphosphate (R04657, EC 2.7.1.130). Catalysed by tetraacyldisaccharide 4'-kinase: lpxK (RZV17_10580).
7) 2,3,2'3'-Tetrakis(3-hydroxytetradecanoyl)-D-glucosaminyl-1,6-beta-D-glucosamine 1,4'-bisphosphate => 3-Deoxy-D-manno-octulosonyl-lipid IV(A). 2,3,2'3'-Tetrakis(3-hydroxytetradecanoyl)-D-glucosaminyl-1,6-beta-D-glucosamine 1,4'-bisphosphate + CMP-3-deoxy-D-manno-octulosonate <=> 3-Deoxy-D-manno-octulosonyl-lipid IV(A) + CMP (R04658, EC 2.4.99.12). Catalysed by 3-deoxy-D-manno-octulosonic-acid transferase: waaA (RZV17_16255).
8) 3-Deoxy-D-manno-octulosonyl-lipid IV(A) => KDO2-lipid IVA. 3-Deoxy-D-manno-octulosonyl-lipid IV(A) + CMP-3-deoxy-D-manno-octulosonate <=> KDO2-lipid IVA + CMP (R05074, EC 2.4.99.13). Catalysed by 3-deoxy-D-manno-octulosonic-acid transferase: waaA.
9) KDO2-lipid IVA => Lauroyl-KDO2-lipid IV(A). Reaction R05146.
10) Lauroyl-KDO2-lipid IV(A) => KDO2-lipid A. Reaction R05075.

Further reactions:
* 3-Deoxy-D-manno-octulosonyl-lipid IV(A) + CMP-3-deoxy-D-manno-octulosonate <=> Di[3-deoxy-D-manno-octulosonyl]-lipid IV(A) + CMP (R06285, EC 2.4.99.13). Catalysed by 3-deoxy-D-manno-octulosonic-acid transferase: waaA.

Name of this pathway: Lipopolysaccharide biosynthesis - Xanthomonas cannabis DAR41331
KEGG pathway xcd00540
Class: Metabolism > Glycan biosynthesis and metabolism
